7-cyano-7-deazaguanine biosynthesis in Saccharopolyspora karakumensis

Class: Purine metabolism. Proteins placed by automatic annotation (unreviewed entries).

Member: 6-carboxytetrahydropterin synthase (EC 4.1.2.50). Genes: E1202_06980 (A0A4R5BZF3)
  7,8-dihydroneopterin 3'-triphosphate + H2O = 6-carboxy-5,6,7,8-tetrahydropterin + triphosphate + acetaldehyde + 2 H(+) [RHEA:27966]
